L-proline degradation into L-glutamate in Flavobacterium album

Class: Amino-acid degradation. Proteins placed by automatic annotation (unreviewed entries).

Sub-pathway: L-glutamate from L-proline
Step 2 of 2: L-glutamate gamma-semialdehyde dehydrogenase (EC 1.2.1.88). Genes: pruA (HYN59_06950, A0A2S1QWT6)
  L-glutamate 5-semialdehyde + NAD(+) + H2O = L-glutamate + NADH + 2 H(+) [RHEA:30235]
